Arginine and proline metabolism in Clostridium homopropionicum DSM 5847
Subsystem of EMBL GEMs Clostridium homopropionicum DSM 5847, a genome-scale metabolic model of Clostridium homopropionicum DSM 5847. It holds 27 reactions and 25 genes.
The model file names no subsystems; reactions are grouped by the subsystem or pathway that their identifiers have in BiGG, VMH, KEGG or MetaCyc, so a group may be only a fragment of its pathway.

1. 4-aminobutyrate transaminase (ABTA), EC 2.6.1.19
   4-Aminobutanoate + 2-Oxoglutarate -> L-Glutamate + Succinic semialdehyde  (cytosol)
   Genes: WP_052220424.1 or WP_052221083.1 or WP_052222976.1

2. N-acetylglutamate synthase (ACGS), EC 2.3.1.1
   Acetyl-CoA + L-Glutamate -> N-Acetyl-L-glutamate + CoA + H+  (cytosol)
   Genes: WP_052222134.1

3. Acetylglutamate kinase (ACGK), EC 2.7.2.8
   N-Acetyl-L-glutamate + ATP -> N-Acetyl-L-glutamyl 5-phosphate + ADP  (cytosol)
   Genes: WP_052221124.1

4. N-acetyl-g-glutamyl-phosphate reductase (AGPR), EC 1.2.1.38
   N-Acetyl-L-glutamate 5-semialdehyde + NADP+ + Phosphate <-> N-Acetyl-L-glutamyl 5-phosphate + H+ + NADPH  (cytosol)
   Genes: WP_052222135.1 or WP_074782942.1

5. Acetylornithine transaminase (ACOTA), EC 2.6.1.11
   N2-Acetyl-L-ornithine + 2-Oxoglutarate <-> N-Acetyl-L-glutamate 5-semialdehyde + L-Glutamate  (cytosol)
   Genes: WP_052222136.1 or WP_052222976.1 or WP_052222980.1

6. Glutamate 5-kinase (GLU5K), EC 2.7.2.11
   ATP + L-Glutamate -> ADP + L-Glutamate 5-phosphate  (cytosol)
   Genes: WP_052222072.1

7. Glutamate-5-semialdehyde dehydrogenase (G5SD), EC 1.2.1.41
   L-Glutamate 5-phosphate + H+ + NADPH -> L-Glutamate 5-semialdehyde + NADP+ + Phosphate  (cytosol)
   Genes: WP_052222073.1

8. L-glutamate 5-semialdehyde dehydratase (spontaneous) (G5SADs)
   L-Glutamate 5-semialdehyde -> 1-Pyrroline-5-carboxylate + H+ + H2O  (cytosol)
   Genes: none (spontaneous)

9. Pyrroline-5-carboxylate reductase (P5CR), EC 1.5.1.2
   1-Pyrroline-5-carboxylate + 2 H+ + NADPH -> NADP+ + L-Proline  (cytosol)
   Genes: WP_052222071.1

10. Pyrroline-5-carboxylate reductase(nadh) (P5CRx), EC 1.5.99.8
   1-Pyrroline-5-carboxylate + 2 H+ + NADH -> NAD+ + L-Proline  (cytosol)
   Genes: WP_052222071.1

11. Acetylornithine deacetylase (ACODA), EC 3.5.1.16
   N2-Acetyl-L-ornithine + H2O -> Acetate + Ornithine  (cytosol)

12. Ornithine carbamoyltransferase (OCBT), EC 2.1.3.3
   Carbamoyl phosphate + Ornithine <-> L-Citrulline + H+ + Phosphate  (cytosol)
   Genes: WP_052221996.1

13. Argininosuccinate synthase (ARGSS), EC 6.3.4.5
   L-Aspartate + ATP + L-Citrulline -> AMP + N(omega)-(L-Arginino)succinate + H+ + Diphosphate  (cytosol)
   Genes: WP_052220029.1

14. Argininosuccinate lyase (ARGSL), EC 4.3.2.1
   N(omega)-(L-Arginino)succinate <-> L-Arginine + Fumarate  (cytosol)
   Genes: WP_052220028.1

15. Arginine decarboxylase (ARGDC), EC 4.1.1.19
   L-Arginine + H+ -> Agmatine + CO2  (cytosol)
   Genes: WP_052221980.1 or WP_052222951.1

16. Agmatinase (AGMT), EC 3.5.3.11
   Agmatine + H2O -> Putrescine + Urea  (cytosol)

17. Putrescine Transaminase (PTRCTA), EC 2.6.1.82
   2-Oxoglutarate + Putrescine -> 4-Aminobutanal + L-Glutamate  (cytosol)
   Genes: WP_052222976.1

18. Spermidine synthase (SPMS), EC 2.5.1.16
   S-Adenosylmethioninamine + Putrescine -> 5-Methylthioadenosine + H+ + Spermidine  (cytosol)
   Genes: WP_052222950.1

19. Methylthioadenosine nucleosidase (MTAN), EC 3.2.2.9
   5-Methylthioadenosine + H2O -> 5-Methylthio-D-ribose + Adenine  (cytosol)
   Genes: WP_052220151.1

20. 5-methylthioribose kinase (MTRK), EC 2.7.1.100
   5-Methylthio-D-ribose + ATP -> ADP + H+ + 5-Methylthio-5-deoxy-D-ribose 1-phosphate  (cytosol)
   Genes: WP_052222355.1

21. 5-methylthioribose-1-phosphate isomerase (MTRI), EC 5.3.1.23
   5-Methylthio-5-deoxy-D-ribose 1-phosphate <-> 5-Methylthio-5-deoxy-D-ribulose 1-phosphate  (cytosol)
   Genes: WP_052222354.1

22. 5-Methylthio-5-deoxy-D-ribulose 1-phosphate dehydratase (MDRPD), EC 4.2.1.109
   5-Methylthio-5-deoxy-D-ribulose 1-phosphate -> H2O + 2,3-diketo-5-methylthio-1-phosphopentane  (cytosol)

23. 2 3 diketo 5 methylthio 1 phosphopentane degradation reaction (DKMPPD2)
   3 H2O + 2,3-diketo-5-methylthio-1-phosphopentane -> Formate + 6 H+ + Phosphate + 2-keto-4-methylthiobutyrate  (cytosol)

24. Ornithine Decarboxylase (ORNDC), EC 4.1.1.17
   H+ + Ornithine -> CO2 + Putrescine  (cytosol)
   Genes: WP_052221882.1 or WP_052221980.1 or WP_052222951.1

25. Ornithine transaminase (ORNTA), EC 2.6.1.13
   2-Oxoglutarate + Ornithine -> L-Glutamate + L-Glutamate 5-semialdehyde  (cytosol)
   Genes: WP_052222136.1

26. Adenosylmethionine decarboxylase (ADMDC), EC 4.1.1.50
   S-Adenosyl-L-methionine + H+ -> S-Adenosylmethioninamine + CO2  (cytosol)
   Genes: WP_052220376.1

27. Carbamoyl-phosphate synthase (glutamine-hydrolysing) (CBPS), EC 6.3.5.5
   2 ATP + L-Glutamine + H2O + Bicarbonate -> 2 ADP + Carbamoyl phosphate + L-Glutamate + 2 H+ + Phosphate  (cytosol)
   Genes: WP_052222574.1 and WP_052222575.1

Genes: WP_052220424.1, WP_052221083.1, WP_052222976.1, WP_052221124.1, WP_052222134.1, WP_052222136.1, WP_052222980.1, WP_052220376.1, WP_052222135.1, WP_074782942.1, WP_052221980.1, WP_052222951.1, WP_052220028.1, WP_052220029.1, WP_052222574.1, WP_052222575.1, WP_052222073.1, WP_052222072.1, WP_052220151.1, WP_052222354.1, WP_052222355.1, WP_052221996.1, WP_052221882.1, WP_052222071.1, WP_052222950.1